Tricarboxylic acid cycle in Metschnikowia bicuspidata var. bicuspidata NRRL YB-4993

Class: Carbohydrate metabolism. Proteins placed by automatic annotation (unreviewed entries).

Sub-pathway: succinate from succinyl-CoA (ligase route)
Step 1 of 1: succinate--CoA ligase (ADP-forming) (EC 6.2.1.5). Genes: METBIDRAFT_12019 (A0A1A0HBK6), METBIDRAFT_42653 (A0A1A0HCN7)
  succinate + ATP + CoA = succinyl-CoA + ADP + phosphate [RHEA:17661]

Sub-pathway: fumarate from succinate (eukaryal route)
Step 1 of 1: succinate dehydrogenase (EC 1.3.5.1). Genes: METBIDRAFT_79560 (A0A1A0H636), METBIDRAFT_39988 (A0A1A0HEA7)
  a quinone + succinate = fumarate + a quinol [RHEA:40523]
